Organism: Secale cereale
Source: MapMan bin assignment (PLAZA 5.0)

Genes assigned to this bin (8):
GWHGASIY006225, GWHGASIY006226, GWHGASIY006029, GWHGASIY004879, GWHGASIY006223, GWHGASIY040670, GWHGASIY006222, GWHGASIY030840

MapMan bin: Carbohydrate metabolism > fermentation > lactic acid fermentation > L-lactate dehydrogenase
Identifier: 3.11.2.1
Parent bin: Carbohydrate metabolism > fermentation > lactic acid fermentation
